Selenocompound metabolism - Desulfobulbus oralis
KEGG pathway deo00450
Organism: Desulfobulbus oralis (Prokaryotes > Bacteria > Thermodesulfobacteriota > Desulfobulbus)
The steps and any description are KEGG's general ones. This genome's genes are matched to them by orthology.
Class: Metabolism > Metabolism of other amino acids

Reactions:
Hydrogen selenide => Selenophosphoric acid. ATP + Hydrogen selenide + H2O <=> AMP + Selenophosphoric acid + Orthophosphate (R03595, EC 2.7.9.3). Catalysed by selenide, water dikinase: CAY53_05105.
L-Seryl-tRNA(Sec) + Selenophosphoric acid => L-Selenocysteinyl-tRNA(Sec). L-Seryl-tRNA(Sec) + Selenophosphoric acid <=> L-Selenocysteinyl-tRNA(Sec) + Orthophosphate (R08219, EC 2.9.1.1). Catalysed by L-seryl-tRNA(Ser) seleniumtransferase: CAY53_08310.
Selenate => Adenylyl selenate. ATP + Selenate <=> Diphosphate + Adenylyl selenate (R04929, EC 2.7.7.4). Catalysed by sulfate adenylyltransferase: CAY53_11305.
Selenohomocysteine => L-Selenomethionine. Selenohomocysteine + 5-Methyltetrahydropteroyltri-L-glutamate <=> L-Selenomethionine + Tetrahydropteroyltri-L-glutamate (R09365, EC 2.1.1.13). Catalysed by 5-methyltetrahydrofolate--homocysteine methyltransferase: CAY53_09960, CAY53_09965.
L-Selenomethionine => Selenomethionyl-tRNA(Met). ATP + L-Selenomethionine + tRNA(Met) <=> AMP + Diphosphate + Selenomethionyl-tRNA(Met) (R04773, EC 6.1.1.10). Catalysed by methionyl-tRNA synthetase: CAY53_03770.
Selenite => Hydrogen selenide. Hydrogen selenide + 3 NADP+ + 3 H2O <=> Selenite + 3 NADPH + 5 H+ (R03596, EC 1.8.1.9). Catalysed by thioredoxin reductase (NADPH): CAY53_07300, CAY53_02675, CAY53_02850.
Methylselenic acid => Methaneselenol. 2 NADPH + 2 H+ + Methylselenic acid <=> 2 NADP+ + 2 H2O + Methaneselenol (R09372, EC 1.8.1.9). Catalysed by thioredoxin reductase (NADPH): CAY53_07300, CAY53_02675, CAY53_02850.
